Organism: Mycobacterium ahvazicum. Proteins placed by automatic annotation (unreviewed entries).

Sub-pathway: adenosylcobalamin from cob(II)yrinate a,c-diamide
Step 2 of 7: corrinoid adenosyltransferase (EC 2.5.1.17). Genes: MAAFP003_4041 (A0A2K4YEZ3)
  2 cob(II)alamin + reduced [electron-transfer flavoprotein] + 2 ATP = 2 adenosylcob(III)alamin + 2 triphosphate + oxidized [electron-transfer flavoprotein] + 3 H(+) [RHEA:28671]
  2 cob(II)yrinate a,c diamide + reduced [electron-transfer flavoprotein] + 2 ATP = 2 adenosylcob(III)yrinate a,c-diamide + 2 triphosphate + oxidized [electron-transfer flavoprotein] + 3 H(+) [RHEA:11528]
Step 5 of 7: adenosylcobinamide-phosphate guanylyltransferase (EC 2.7.7.62); adenosylcobinamide kinase (EC 2.7.1.156). Genes: MAAFP003_3398 (A0A2K4YD54)
  adenosylcob(III)inamide phosphate + GTP + H(+) = adenosylcob(III)inamide-GDP + diphosphate [RHEA:22712]
  adenosylcob(III)inamide + GTP = adenosylcob(III)inamide phosphate + GDP + H(+) [RHEA:15765]
  adenosylcob(III)inamide + ATP = adenosylcob(III)inamide phosphate + ADP + H(+) [RHEA:15769]
Step 7 of 7: adenosylcobinamide-GDP ribazoletransferase (EC 2.7.8.26). Genes: MAAFP003_3400 (A0A2K4YD52)
  alpha-ribazole + adenosylcob(III)inamide-GDP = adenosylcob(III)alamin + GMP + H(+) [RHEA:16049]
  alpha-ribazole 5'-phosphate + adenosylcob(III)inamide-GDP = adenosylcob(III)alamin 5'-phosphate + GMP + H(+) [RHEA:23560]

Not placed at a step:
Other members. Genes: MAAFP003_1774 (A0A2K4Y8M4), MAAFP003_3189 (A0A2K4YCI9), MAAFP003_3188 (A0A2K4YCJ2), MAAFP003_3194 (A0A2K4YCK0), MAAFP003_3192 (A0A2K4YCL0), MAAFP003_3193 (A0A2K4YCN6), cobD (MAAFP003_3444, A0A2K4YDC1)

Pathway: adenosylcobalamin biosynthesis (cofactor biosynthesis) in Mycobacterium ahvazicum.
